Tetrahydrofolate interconversion in Solimicrobium silvestre

Class: One-carbon metabolism. Proteins placed by automatic annotation (unreviewed entries).

Member: glycine hydroxymethyltransferase (EC 2.1.2.1). Genes: glyA (S2091_3315, A0A2S9GW75), glyA (S2091_0481, A0A2S9H5X7)
  (6R)-5,10-methylene-5,6,7,8-tetrahydrofolate + glycine + H2O = (6S)-5,6,7,8-tetrahydrofolate + L-serine [RHEA:15481]
Member: methylenetetrahydrofolate reductase (NADH) (EC 1.5.1.54); methylenetetrahydrofolate reductase [NAD(P)H] (EC 1.5.1.20). Genes: S2091_1049 (A0A2S9H377)
  (6S)-5-methyl-5,6,7,8-tetrahydrofolate + NAD(+) = (6R)-5,10-methylene-5,6,7,8-tetrahydrofolate + NADH + H(+) [RHEA:19821]
Member: methylenetetrahydrofolate dehydrogenase (NADP(+)) (EC 1.5.1.5); methenyltetrahydrofolate cyclohydrolase (EC 3.5.4.9). Genes: folD (S2091_3253, A0A2S9GWN9)
  (6R)-5,10-methylene-5,6,7,8-tetrahydrofolate + NADP(+) = (6R)-5,10-methenyltetrahydrofolate + NADPH [RHEA:22812]
  (6R)-5,10-methenyltetrahydrofolate + H2O = (6R)-10-formyltetrahydrofolate + H(+) [RHEA:23700]
